Organism: Janibacter alkaliphilus. Proteins placed by automatic annotation (unreviewed entries).

Other members. Genes: prcA (BJY28_002598, A0A852X5E8), pafA (BJY28_002597, A0A852X6R5), prcB (BJY28_002599, A0A852X9F4), pup (BJY28_002600, A0A852XIE6)

Pathway: proteasomal Pup-dependent pathway (protein degradation) in Janibacter alkaliphilus.
